Pyruvate fermentation to lactate in Vagococcus salmoninarum

Class: Fermentation. Proteins placed by automatic annotation (unreviewed entries).

Sub-pathway: (S)-lactate from pyruvate
Step 1 of 1: L-lactate dehydrogenase (EC 1.1.1.27). Genes: ldh (CBF35_11710, A0A429ZIN1)
  (S)-lactate + NAD(+) = pyruvate + NADH + H(+) [RHEA:23444]
